EMBL GEMs Sphingopyxis macrogoltabida 203: Pyruvate metabolism
Organism: Sphingopyxis macrogoltabida 203
9 reactions and 14 genes.
The model file names no subsystems; reactions are grouped by the subsystem or pathway that their identifiers have in BiGG, VMH, KEGG or MetaCyc, so a group may be only a fragment of its pathway.

1. Acetate kinase (ACKr), EC 2.7.2.15
   Acetate + ATP <-> Acetyl phosphate + ADP  (cytosol)
   Genes: WP_054732923.1

2. Acetyl-CoA synthetase (ACS), EC 6.2.1.1
   Acetate + ATP + CoA -> Acetyl-CoA + AMP + Diphosphate  (cytosol)
   Genes: WP_054724552.1 or WP_054734631.1

3. Acetaldehyde dehydrogenase (acetylating) (ACALD), EC 1.2.1.10
   Acetaldehyde + CoA + NAD+ <-> Acetyl-CoA + H+ + NADH  (cytosol)
   Genes: WP_054724045.1 or WP_054735122.1

4. Aldose reductase (acetol) (ALR3)
   Acetol + H+ + NADPH -> (S)-Propane-1,2-diol + NADP+  (cytosol)

5. D-Lactaldehyde NAD+ oxidoreductase (glutathione-formylating) (LALDO)
   Reduced glutathione + D-Lactaldehyde + NAD+ <-> H+ + (R)-S-Lactoylglutathione + NADH  (cytosol)
   Genes: WP_054724483.1 or WP_054728029.1 or WP_054731958.1

6. Oxaloacetate decarboxylase (OAADC), EC 4.1.1.3
   H+ + Oxaloacetate -> CO2 + Pyruvate  (cytosol)
   Genes: WP_054724625.1

7. Pyruvate flavodoxin oxidoreductase (PFOR), EC 1.2.7.-, 1.2.7.1
   CoA + H+ + Pyruvate + Flavodoxin (oxidized) - obsolete -> Acetyl-CoA + CO2 + Flavodoxin (reduced) - obsolete  (cytosol)
   Genes: WP_054729359.1 and WP_082395420.1

8. Alcohol dehydrogenase  reverse rxn  acetaldehyde   ethanol (ALCD2ir), EC 1.1.1.71
   Acetaldehyde + H+ + NADH -> Ethanol + NAD+  (cytosol)
   Genes: WP_082395949.1

9. Alcohol dehydrogenase (ethanol) (ALCD2x), EC 1.1.1.71
   Ethanol + NAD+ <-> Acetaldehyde + H+ + NADH  (cytosol)
   Genes: WP_054724483.1 or WP_054725608.1 or WP_054734496.1 or WP_082395949.1

Genes: WP_054724045.1, WP_054735122.1, WP_054732923.1, WP_054724552.1, WP_054734631.1, WP_082395949.1, WP_054724483.1, WP_054725608.1, WP_054734496.1, WP_054728029.1, WP_054731958.1, WP_054724625.1, WP_054729359.1, WP_082395420.1